# Campylobacter jejuni CFSAN032806

Carbohydrate-active enzymes of this genome, by CAZy family (locus or protein name [GenBank protein]).
Taxonomy ID: 197
Lineage: cellular organisms; Bacteria; Pseudomonadati; Campylobacterota; Epsilonproteobacteria; Campylobacterales; Campylobacteraceae; Campylobacter
Glycoside Hydrolases (GH) in 3 proteins; GlycosylTransferases (GT) in 23 proteins; Carbohydrate Esterases (CE) in 1 proteins; Carbohydrate-Binding Modules (CBM) in 1 proteins

GH23
  GH774_02150 [QGG36772.1]
GH23+CBM50
  GH774_00990 [QGG36562.1]
GHnc
  GH774_05785 [QGG37449.1]
GT2
  GH774_03885 [QGG37091.1]
  GH774_03800 (PglI) [QGG37076.1]
  GH774_03840 [QGG37084.1]
  GH774_03850 [QGG37086.1]
GT2+GT2
  GH774_03835 [QGG37083.1]
GT4
  GH774_03795 (PglJ) [QGG37075.1]
  GH774_05365 [QGG37368.1]
  GH774_03785 (PglA) [QGG37073.1]
  GH774_03805 (PglH) [QGG37077.1]
GT9
  GH774_03825 (WaaC) [QGG37081.1]
  GH774_03890 (WaaF) [QGG37092.1]
GT19
  GH774_08180 [QGG37895.1]
GT28
  GH774_03120 (MurG) [QGG36947.1]
GT30
  GH774_01515 [QGG36654.1]
GT32
  GH774_03845 [QGG37085.1]
GT42
  GH774_03860 [QGG37087.1]
GT51
  GH774_00300 [QGG36435.1]
GT66
  GH774_03790 (PglB) [QGG37074.1]
GT82
  GH774_03875 [QGG37090.1]
GT107+GT107
  GH774_05205 [QGG37339.1]
GT119
  GH774_04555 [QGG37224.1]
  GH774_03115 (FtsW) [QGG36946.1]
GTnc
  GH774_04725 (PseG) [QGG37250.1]
CE11
  GH774_07450 [QGG37753.1]